FAD biosynthesis in Haloglomus irregulare

Class: Cofactor biosynthesis. Proteins placed by automatic annotation (unreviewed entries).

Sub-pathway: FAD from FMN
Step 1 of 1: FAD synthase (EC 2.7.7.2). Genes: ribL (DP107_01365, A0A554NEP5)
  FMN + ATP + H(+) = FAD + diphosphate [RHEA:17237]
